Organism: Paenibacillus silvestris. Proteins placed by automatic annotation (unreviewed entries).

Other members. Genes: GQF01_00260 (A0A6L8UTU8)

Pathway: methylamine degradation (one-carbon metabolism) in Paenibacillus silvestris.
